Mureine biosynthesis in Palleronia LCG004

Genome GCF_032931615.1 (Alphaproteobacteria); 11 of 11 orthologous groups present.

- MurA, UDP-N-acetylglucosamine enolpyruvyl transferase (COG0766; EC 2.5.1.7): RVY76_RS03360 (WP_317375844.1, 423 aa)
- MurB, UDP-N-acetylmuramate dehydrogenase (COG0812; 1.3.1.98): RVY76_RS09695 (WP_317373683.1, 314 aa)
- MurC, UDP-N-acetylmuramate-alanine ligase (COG0773; EC 6.3.2.8): RVY76_RS09700 (WP_317373684.1, 477 aa)
- MurD, UDP-N-acetylmuramoylalanine-D-glutamate ligase (COG0771; EC 6.3.2.9): RVY76_RS09720 (WP_317373688.1, 467 aa)
- MurE, UDP-N-acetylmuramyl tripeptide synthase (COG0769; EC 6.3.2.13): RVY76_RS09735 (WP_317373693.1, 494 aa)
- MurF, UDP-N-acetylmuramyl pentapeptide synthase (COG0770; EC 6.3.2.10): RVY76_RS09730 (WP_317373692.1, 472 aa)
- Rfe, UDP-N-acetylmuramyl pentapeptide phosphotransferase/UDP-N-acetylglucosamine-1-phosphate transferase (COG0472; EC 2.7.8.13): RVY76_RS09725 (WP_317373690.1, 361 aa)
- MurG, UDP-N-acetylglucosamine:LPS N-acetylglucosamine transferase (COG0707; EC 2.4.1.227): RVY76_RS00175 (WP_317374971.1, 385 aa), RVY76_RS09705 (WP_317373685.1, 367 aa)
- MurI, Glutamate racemase (COG0796; EC 5.1.1.3): RVY76_RS05145 (WP_317376315.1, 270 aa)
- DdlA, D-alanine-D-alanine ligase (COG1181; EC 6.3.2.4): RVY76_RS09690 (WP_317373681.1, 313 aa)
- Alr, Alanine racemase (COG0787; EC 5.1.1.1): RVY76_RS05925 (WP_317376461.1, 345 aa)
